# Photosynthesis > photophosphorylation > ATP synthase complex

Organism: Musa acuminata
Source: MapMan bin assignment (PLAZA 5.0)

Photosynthesis > photophosphorylation > ATP synthase complex > membrane CF0 subcomplex (2):
Ma01_g09580, Ma08_g23260

Photosynthesis > photophosphorylation > ATP synthase complex > peripheral CF1 subcomplex (6):
Ma09_g12730, Ma09_g12650, Ma09_g12760, Ma04_g31640, Ma10_g24330, Ma07_g17950

Photosynthesis > photophosphorylation > ATP synthase complex > assembly (5):
Ma04_g34560, Ma04_g34570, Ma04_g34620, Ma07_g05840, Ma08_g27930

Identifier: 1.1.9
Parent bin: Photosynthesis > photophosphorylation
Child terms with annotated genes: Photosynthesis > photophosphorylation > ATP synthase complex > membrane CF0 subcomplex (2); Photosynthesis > photophosphorylation > ATP synthase complex > peripheral CF1 subcomplex (6); Photosynthesis > photophosphorylation > ATP synthase complex > assembly (5)
